# Carotenoid biosynthesis - Hymenobacter monticola
KEGG pathway hmt00906
Organism: Hymenobacter monticola (Prokaryotes > Bacteria > Bacteroidota > Hymenobacter)
Projected from a reference pathway through KEGG orthologs, so not all of it need apply to this organism.
Class: Metabolism > Metabolism of terpenoids and polyketides

[Lycopene biosynthesis, geranylgeranyl-PP => lycopene (module M00097, complete in this genome)]
1) Geranylgeranyl diphosphate => Prephytoene diphosphate. 2 Geranylgeranyl diphosphate <=> Diphosphate + Prephytoene diphosphate (R02065, EC 2.5.1.32). Catalysed by 15-cis-phytoene synthase: MTP16_18135.
2) Prephytoene diphosphate => 15-cis-Phytoene. Prephytoene diphosphate <=> Diphosphate + 15-cis-Phytoene (R04218, EC 2.5.1.32). Catalysed by 15-cis-phytoene synthase: MTP16_18135.
3) 15-cis-Phytoene => 15,9'-dicis-Phytofluene. Reaction R09653. No gene is listed for this step.
4) 15,9'-dicis-Phytofluene => 9,15,9'-tricis-zeta-Carotene. Reaction R09654. No gene is listed for this step.
5) 9,15,9'-tricis-zeta-Carotene => 9,9'-dicis-zeta-Carotene. Reaction R09655. No gene is listed for this step.
6) 9,9'-dicis-zeta-Carotene => 7,9,9'-tricis-Neurosporene. Reaction R09656. No gene is listed for this step.
7) 7,9,9'-tricis-Neurosporene => 7,9,7',9'-tetracis-Lycopene. Reaction R09658. No gene is listed for this step.
8) 7,9,7',9'-tetracis-Lycopene => Lycopene. Reaction R07512. No gene is listed for this step.
9) From the product of step 2: 15-cis-Phytoene => all-trans-Phytofluene. 15-cis-Phytoene + Acceptor <=> all-trans-Phytofluene + Reduced acceptor (R09692, EC 1.3.99.28, 1.3.99.29, 1.3.99.31). Catalysed by phytoene desaturase: crtI (MTP16_18140).
10) all-trans-Phytofluene => all-trans-zeta-Carotene. all-trans-Phytofluene + Acceptor <=> all-trans-zeta-Carotene + Reduced acceptor (R04787, EC 1.3.99.28, 1.3.99.29, 1.3.99.31). Catalysed by phytoene desaturase: crtI.
11) all-trans-zeta-Carotene => all-trans-Neurosporene. all-trans-zeta-Carotene + Reduced acceptor + Oxygen <=> all-trans-Neurosporene + 2 H2O + Acceptor (R04798, EC 1.3.99.26, 1.3.99.28, 1.3.99.31). Catalysed by phytoene desaturase: crtI.
12) all-trans-Neurosporene => Lycopene. all-trans-Neurosporene + Reduced acceptor + Oxygen <=> Lycopene + Acceptor + 2 H2O (R04800, EC 1.3.99.26, 1.3.99.31). Catalysed by phytoene desaturase: crtI.

[Astaxanthin biosynthesis, beta-carotene => astaxanthin (module M01044, complete in this genome)]
1) beta-Carotene => Echinenone. beta-Carotene + 2 Reduced acceptor + 2 Oxygen <=> Echinenone + 2 Acceptor + 3 H2O (R05345, EC 1.14.99.63). Catalysed by beta-carotene/zeaxanthin 4-ketolase: MTP16_18120.
2) Echinenone => Canthaxanthin. Echinenone + 2 Reduced acceptor + 2 Oxygen <=> Canthaxanthin + 2 Acceptor + 3 H2O (R07563, EC 1.14.99.63). Catalysed by beta-carotene/zeaxanthin 4-ketolase: MTP16_18120.
3) Canthaxanthin => Phoenicoxanthin. Canthaxanthin + 2 Reduced ferredoxin + H+ + Oxygen <=> Phoenicoxanthin + 2 Oxidized ferredoxin + H2O (R07568, EC 1.14.15.24). Catalysed by beta-carotene 3-hydroxylase: MTP16_18155.
4) Phoenicoxanthin => Astaxanthin. Phoenicoxanthin + 2 Reduced ferredoxin + H+ + Oxygen <=> Astaxanthin + 2 Oxidized ferredoxin + H2O (R07572, EC 1.14.15.24). Catalysed by beta-carotene 3-hydroxylase: MTP16_18155.

[Zeaxanthin biosynthesis, lycopene => beta-carotene => zeaxanthin (module M01045, complete in this genome)]
1) Lycopene <=> gamma-Carotene (R05341, EC 5.5.1.19). Catalysed by lycopene beta-cyclase: MTP16_06570.
2) gamma-Carotene <=> beta-Carotene (R03824, EC 5.5.1.19). Catalysed by lycopene beta-cyclase: MTP16_06570.
3) beta-Carotene => beta-Cryptoxanthin. beta-Carotene + 2 Reduced ferredoxin + H+ + Oxygen <=> beta-Cryptoxanthin + 2 Oxidized ferredoxin + H2O (R07558, EC 1.14.15.24). Catalysed by beta-carotene 3-hydroxylase: MTP16_18155.
4) beta-Cryptoxanthin => Zeaxanthin. beta-Cryptoxanthin + 2 Reduced ferredoxin + H+ + Oxygen <=> Zeaxanthin + 2 Oxidized ferredoxin + H2O (R07559, EC 1.14.15.24). Catalysed by beta-carotene 3-hydroxylase: MTP16_18155.

[Lutein biosynthesis, plants, lycopene => lutein (module M01040, partly present)]
1) Lycopene => delta-Carotene. Reaction R06963. No gene is listed for this step.
2) delta-Carotene <=> alpha-Carotene (R06962, EC 5.5.1.19). Catalysed by lycopene beta-cyclase: MTP16_06570.
3) alpha-Carotene => Zeinoxanthin. alpha-Carotene + 2 Reduced ferredoxin + H+ + Oxygen <=> Zeinoxanthin + 2 Oxidized ferredoxin + H2O (R07530, EC 1.14.15.24). Catalysed by beta-carotene 3-hydroxylase: MTP16_18155.
4) Zeinoxanthin => Lutein. Reaction R07531. No gene is listed for this step.

[Further reactions]
  4,4'-Diaponeurosporen-4-al => 4,4'-Diaponeurosporenic acid. 4,4'-Diaponeurosporen-4-al + Reduced acceptor + Oxygen <=> 4,4'-Diaponeurosporenic acid + Acceptor + H2O (R09728, EC 1.2.99.-). Catalysed by diapolycopene oxygenase: crtI (MTP16_05475).
  Prephytoene diphosphate => 15-cis-Phytoene. Prephytoene diphosphate <=> all-trans-Phytoene + Diphosphate (R07270, EC 2.5.1.32). Catalysed by 15-cis-phytoene synthase: MTP16_18135.
  all-trans-Neurosporene <=> beta-Zeacarotene (R04801, EC 5.5.1.19). Catalysed by lycopene beta-cyclase: MTP16_06570.
  beta-Zeacarotene <=> 7,8-Dihydro-beta-carotene (R07856, EC 5.5.1.19). Catalysed by lycopene beta-cyclase: MTP16_06570.
  4,4'-Diaponeurosporene => 4,4'-Diaponeurosporenic acid. 4,4'-Diaponeurosporene + 3 Reduced acceptor + 3 Oxygen <=> 4,4'-Diaponeurosporenic acid + 3 Acceptor + 4 H2O (R07654). Catalysed by diapolycopene oxygenase: crtI.
  4,4'-Diapolycopene => 4,4'-Diapolycopenedial. 4,4'-Diapolycopene + 4 Reduced acceptor + 4 Oxygen <=> 4,4'-Diapolycopenedial + 4 Acceptor + 6 H2O (R09671, EC 1.14.99.44). Catalysed by diapolycopene oxygenase: crtI.
  (3R,2'S)-Myxol 2'-alpha-L-fucoside => (3S,2'S)-4-Ketomyxol 2'-alpha-L-fucoside. (3R,2'S)-Myxol 2'-alpha-L-fucoside + 2 Reduced acceptor + 2 Oxygen <=> (3S,2'S)-4-Ketomyxol 2'-alpha-L-fucoside + 2 Acceptor + 3 H2O (R07557, EC 1.14.99.64). Catalysed by beta-carotene/zeaxanthin 4-ketolase: MTP16_18120.
  alpha-Cryptoxanthin => Lutein. alpha-Cryptoxanthin + 2 Reduced ferredoxin + H+ + Oxygen <=> Lutein + 2 Oxidized ferredoxin + H2O (R07851, EC 1.14.15.24). Catalysed by beta-carotene 3-hydroxylase: MTP16_18155.
  Echinenone => 3'-Hydroxyechinenone. Echinenone + 2 Reduced ferredoxin + H+ + Oxygen <=> 3'-Hydroxyechinenone + 2 Oxidized ferredoxin + H2O (R07561, EC 1.14.15.24). Catalysed by beta-carotene 3-hydroxylase: MTP16_18155.
  3'-Hydroxyechinenone => Phoenicoxanthin. 3'-Hydroxyechinenone + 2 Reduced acceptor + 2 Oxygen <=> Phoenicoxanthin + 2 Acceptor + 3 H2O (R07566, EC 1.14.99.64). Catalysed by beta-carotene/zeaxanthin 4-ketolase: MTP16_18120.
  3'-Hydroxyechinenone => Adonixanthin. 3'-Hydroxyechinenone + 2 Reduced ferredoxin + H+ + Oxygen <=> Adonixanthin + 2 Oxidized ferredoxin + H2O (R07569, EC 1.14.15.24). Catalysed by beta-carotene 3-hydroxylase: MTP16_18155.
  Adonixanthin => Astaxanthin. Adonixanthin + 2 Reduced acceptor + 2 Oxygen <=> Astaxanthin + 2 Acceptor + 3 H2O (R07573, EC 1.14.99.64). Catalysed by beta-carotene/zeaxanthin 4-ketolase: MTP16_18120.
  Echinenone => 3-Hydroxyechinenone. Echinenone + 2 Reduced ferredoxin + H+ + Oxygen <=> 3-Hydroxyechinenone + 2 Oxidized ferredoxin + H2O (R07562, EC 1.14.15.24). Catalysed by beta-carotene 3-hydroxylase: MTP16_18155.
  3-Hydroxyechinenone => Phoenicoxanthin. 3-Hydroxyechinenone + 2 Reduced acceptor + 2 Oxygen <=> Phoenicoxanthin + 2 Acceptor + 3 H2O (R07567, EC 1.14.99.63). Catalysed by beta-carotene/zeaxanthin 4-ketolase: MTP16_18120.
  3-Hydroxyechinenone => Adonixanthin. 3-Hydroxyechinenone + 2 Reduced ferredoxin + H+ + Oxygen <=> Adonixanthin + 2 Oxidized ferredoxin + H2O (R07570, EC 1.14.15.24). Catalysed by beta-carotene 3-hydroxylase: MTP16_18155.
  Zeaxanthin => Adonixanthin. Zeaxanthin + 2 Reduced acceptor + 2 Oxygen <=> Adonixanthin + 2 Acceptor + 3 H2O (R07571, EC 1.14.99.64). Catalysed by beta-carotene/zeaxanthin 4-ketolase: MTP16_18120.
  beta-Cryptoxanthin => 3'-Hydroxyechinenone. beta-Cryptoxanthin + 2 Reduced acceptor + 2 Oxygen <=> 3'-Hydroxyechinenone + 2 Acceptor + 3 H2O (R07564, EC 1.14.99.63). Catalysed by beta-carotene/zeaxanthin 4-ketolase: MTP16_18120.
  beta-Cryptoxanthin => 3-Hydroxyechinenone. beta-Cryptoxanthin + 2 Reduced acceptor + 2 Oxygen <=> 3-Hydroxyechinenone + 2 Acceptor + 3 H2O (R07565, EC 1.14.99.64). Catalysed by beta-carotene/zeaxanthin 4-ketolase: MTP16_18120.

[Modules complete in this genome]
  Lycopene biosynthesis, geranylgeranyl-PP => lycopene (M00097)
  Astaxanthin biosynthesis, beta-carotene => astaxanthin (M01044)
  Zeaxanthin biosynthesis, lycopene => beta-carotene => zeaxanthin (M01045)
